Unassigned in Propionibacterium avidum ATCC 25577
Subsystem of AGORA2 Propionibacterium avidum ATCC 25577, a genome-scale metabolic model of Propionibacterium avidum ATCC 25577, version 2.01. It holds 3 reactions and 10 genes.
Reactions are grouped by the subsystem they have in other AGORA2 strains.

1. ATP:(R)-Glycerate 3-Phosphotransferase Ec:2.7.1.31 (r0339)
   ATP + D-glycerate → 3-Phospho-D-glycerate + ADP + H+  (cytoplasm)
   Genes: WP_036901541.1 or HMPREF9153_RS04810 or HMPREF9153_RS09000 or HMPREF9153_RS06240 or HMPREF9153_RS10840 or HMPREF9153_RS05220 or HMPREF9153_RS05800 or WP_015582651.1 or HMPREF9153_RS08375
   MetaNetX MNXR2756

2. Isocitrate:NADP+ Oxidoreductase (Decarboxylating) Ec:1.1.1.42 (r0422)
   Isocitrate + NADP+ ⇌ oxalatosuccinate(3-) + H+ + NADPH  (cytoplasm)
   Genes: HMPREF9153_RS01670
   KEGG R01899; MetaNetX MNXR105340

3. Oxalosuccinate:NADP+ Oxidoreductase (Decarboxylating) Ec:1.1.1.42 (r0082)
   oxalatosuccinate(3-) + H+ → 2-Oxoglutarate + CO2  (cytoplasm)
   Genes: HMPREF9153_RS01670
   KEGG R00268; MetaNetX MNXR105305

Genes: HMPREF9153_RS01670, WP_036901541.1, HMPREF9153_RS04810, HMPREF9153_RS09000, HMPREF9153_RS06240, HMPREF9153_RS10840, HMPREF9153_RS05220, HMPREF9153_RS05800, WP_015582651.1, HMPREF9153_RS08375